MapMan bin: External stimuli response > pathogen > defense mechanisms > systemic acquired resistance (SAR) > regulatory protein (CBP60/SARD)
Species: Spirodela polyrhiza
Database: MapMan bin assignment (MapMan store resource 545)
Identifier: 26.9.3.1.3
Parent bin: External stimuli response > pathogen > defense mechanisms > systemic acquired resistance (SAR)

Genes assigned to this bin (4):
spipo5g0025400, spipo28g0018500, spipo10g0010900, spipo3g0027800
